Pyridoxal 5'-phosphate biosynthesis in Colletotrichum higginsianum IMI 349063

Class: Cofactor biosynthesis. Proteins placed by automatic annotation (unreviewed entries).

Member: pyridoxal 5'-phosphate synthase (glutamine hydrolyzing) (EC 4.3.3.6). Genes: CH63R_01728 (A0A1B7YXG5)
  aldehydo-D-ribose 5-phosphate + D-glyceraldehyde 3-phosphate + L-glutamine = pyridoxal 5'-phosphate + L-glutamate + phosphate + 3 H2O + H(+) [RHEA:31507]
